Isopentenyl diphosphate biosynthesis via DXP pathway in Chloroherpeton thalassium ATCC 35110

Class: Isoprenoid biosynthesis. Proteins placed by automatic annotation (unreviewed entries).

Sub-pathway: isopentenyl diphosphate from 1-deoxy-D-xylulose 5-phosphate
Step 5 of 6: (E)-4-hydroxy-3-methylbut-2-enyl-diphosphate synthase (flavodoxin) (EC 1.17.7.3); (E)-4-hydroxy-3-methylbut-2-enyl-diphosphate synthase (ferredoxin) (EC 1.17.7.1). Genes: ispG (Ctha_1524, B3QS38)
  (2E)-4-hydroxy-3-methylbut-2-enyl diphosphate + oxidized [flavodoxin] + H2O + 2 H(+) = 2-C-methyl-D-erythritol 2,4-cyclic diphosphate + reduced [flavodoxin] [RHEA:43604]
  (2E)-4-hydroxy-3-methylbut-2-enyl diphosphate + 2 oxidized [2Fe-2S]-[ferredoxin] + H2O = 2-C-methyl-D-erythritol 2,4-cyclic diphosphate + 2 reduced [2Fe-2S]-[ferredoxin] + H(+) [RHEA:26119]
